Organism: Lolium perenne
Source: MapMan bin assignment (PLAZA 5.0)

Genes assigned to this bin (9):
V3.Lp_chr2_0G15202 V3.Lp_chr2_0G15216 V3.Lp_chr2_0G15222 V3.Lp_chr2_0G15226 V3.Lp_chr2_0G15234 V3.Lp_chr2_0G686 V3.Lp_chr4_0G19568 V3.Lp_chr5_0G18792 V3.Lp_chr7_0.1G5976

MapMan bin: Amino acid metabolism > biosynthesis > shikimate family > phenylalanine and tyrosine > arogenate dehydratase (ADT)
Identifier: 4.1.5.2.4
Parent bin: Amino acid metabolism > biosynthesis > shikimate family > phenylalanine and tyrosine
